Multi-process regulation > G-protein-dependent signalling > heterotrimeric G-protein complex
Lolium perenne, MapMan bin assignment (PLAZA 5.0)

Identifier: 27.9.2
Parent bin: Multi-process regulation > G-protein-dependent signalling
Child terms with annotated genes: Multi-process regulation > G-protein-dependent signalling > heterotrimeric G-protein complex > canonical component alpha (GPA) (1); Multi-process regulation > G-protein-dependent signalling > heterotrimeric G-protein complex > non-canonical component alpha (XLG) (4); Multi-process regulation > G-protein-dependent signalling > heterotrimeric G-protein complex > component beta (1); Multi-process regulation > G-protein-dependent signalling > heterotrimeric G-protein complex > component gamma (2)

Multi-process regulation > G-protein-dependent signalling > heterotrimeric G-protein complex > canonical component alpha (GPA) (1):
V3.Lp_chr4_0G8812

Multi-process regulation > G-protein-dependent signalling > heterotrimeric G-protein complex > non-canonical component alpha (XLG) (4):
V3.Lp_chr5_0G1262, V3.Lp_chr5_0G1264, V3.Lp_chr6_0G112, V3.Lp_chr7_0.1G260

Multi-process regulation > G-protein-dependent signalling > heterotrimeric G-protein complex > component beta (1):
V3.Lp_chr4_0G8380

Multi-process regulation > G-protein-dependent signalling > heterotrimeric G-protein complex > component gamma (2):
V3.Lp_chr5_0G13638, V3.Lp_chr4_0G17748
